L-leucine biosynthesis in Muribaculum gordoncarteri

Class: Amino-acid biosynthesis. Proteins placed by automatic annotation (unreviewed entries).

Sub-pathway: L-leucine from 3-methyl-2-oxobutanoate
Step 1 of 4: 2-isopropylmalate synthase (EC 2.3.3.13). Genes: leuA (E7746_08765, A0A4P7VKY8)
  3-methyl-2-oxobutanoate + acetyl-CoA + H2O = (2S)-2-isopropylmalate + CoA + H(+) [RHEA:21524]
Step 2 of 4: 3-isopropylmalate dehydratase (EC 4.2.1.33). Genes: leuD (E7746_08755, A0A4P7VJR0), leuC (E7746_08760, A0A4P7VJS3)
  (2R,3S)-3-isopropylmalate = (2S)-2-isopropylmalate [RHEA:32287]
Step 3 of 4: 3-isopropylmalate dehydrogenase (EC 1.1.1.85). Genes: leuB (E7746_08750, A0A4P7VNZ6)
  (2R,3S)-3-isopropylmalate + NAD(+) = 4-methyl-2-oxopentanoate + CO2 + NADH [RHEA:32271]
Step 4 of 4: branched-chain-amino-acid transaminase (EC 2.6.1.42). Genes: E7746_13400 (A0A4P7VR51)
  L-valine + 2-oxoglutarate = 3-methyl-2-oxobutanoate + L-glutamate [RHEA:24813]
  L-leucine + 2-oxoglutarate = 4-methyl-2-oxopentanoate + L-glutamate [RHEA:18321]
  L-isoleucine + 2-oxoglutarate = (S)-3-methyl-2-oxopentanoate + L-glutamate [RHEA:24801]
